2697500.4 (emmamglass/ProbioticsAndWomensHealth): Alanine, aspartate and glutamate metabolism
Organism: Bhargavaea massiliensis
22 reactions and 34 genes.
The model file names no subsystems; reactions are grouped by the subsystem or pathway that their identifiers have in BiGG, VMH, KEGG or MetaCyc, so a group may be only a fragment of its pathway.
The model names genes by KEGG entries, such as pbs:Plabr_2626. These are probably homologs, not this organism's own genes.

reaction | equation | compartment | EC | gene rule | PMID
rxn33563_c: (S)-1-Pyrroline-5-Carboxylate:Nadp+ Oxidoreductase | 1-Pyrroline-5-carboxylate + 2 H2O + NADP ⇌ NADPH + L-Glutamate + H+ | cytosol | 1.5.1.12 | pbs:Plabr_2626 or spos:DV702_07975 | -
rxn32901_c: 1-Pyrroline-5-Carboxylate Dehydrogenase | 2 H2O + NAD + 1-Pyrroline-5-carboxylate ⇌ NADH + L-Glutamate + H+ | cytosol | 1.5.1.12 | pbs:Plabr_2626 or spos:DV702_07975 | -
rxn19836_c: Glutamate-Ammonia Ligase | ATP + NH3 + L-Glutamate → ADP + Phosphate + L-Glutamine + H+ | cytosol | 6.3.1.2 | spsy:AZE41_10335 or pmat:BBI11_10460 or psyo:PB01_09385 | -
rxn30680_c: GLUN | H2O + L-Glutamine → NH3 + L-Glutamate | cytosol | 3.5.1.2, 3.5.1.38, 6.3.5.4 | bthv:CQJ30_02710 or haxi:HAALTHF_04080n or ble:BleG1_0219 or nmk:CHR53_25825 or pln:Plano_1953 or plx:CW734_11535 | -
rxn30355_c: 2-oxoglutarate-glutamate aminotransferase | L-Aspartate + 2-Oxoglutarate ⇌ L-Glutamate + Oxaloacetate | cytosol | 2.6.1.1 | baco:OXB_2369 | -
rxn27887_c: Glutamate Dehydrogenase 2 | H2O + NADP + L-Glutamate ⇌ NADPH + NH3 + 2-Oxoglutarate + H+ | cytosol | 1.4.1.3, 1.4.1.4 | spsy:AZE41_06565 or dtn:DTL3_1652 or dpr:Despr_2778 | -
rxn31885_c: 2-Oxoglutaramate amidohydrolase | 2-Oxoglutaramate + H2O ⇌ NH3 + 2-Oxoglutarate | cytosol | 3.5.1.-, 3.5.1.111, 3.5.1.3 | salq:SYNTR_1272 | -
rxn19827_c: L-Glutamate:NAD+ oxidoreductase (deaminating) | H2O + NAD + L-Glutamate ⇌ NADH + NH3 + 2-Oxoglutarate + H+ | cytosol | 1.4.1.2, 1.4.1.3, 1.4.1.4 | baco:OXB_0022 | -
rxn27867_c: Gaba Transaminase | 2-Oxoglutarate + GABA ⇌ 4-Oxobutanoate + L-Glutamate | cytosol | 2.6.1.19 | baco:OXB_3541 | -
rxn32371_c: Glucosamine--Fructose-6-Phosphate Aminotransferase (Isomerizing) | L-Glutamine + D-fructose-6-phosphate ⇌ L-Glutamate + D-Glucosamine phosphate | cytosol | 2.6.1.16 | paek:D3873_12235 or red:roselon_00100 | -
rxn27889_c: GOGAT | NADP + 2 L-Glutamate ⇌ NADPH + 2-Oxoglutarate + L-Glutamine + H+ | cytosol | 1.4.1.13 | dtn:DTL3_1652 | -
rxn38046_c: AS | H2O + ATP + L-Aspartate + L-Glutamine → L-Asparagine + PPi + AMP + L-Glutamate + 2 H+ | cytosol | 6.3.5.4 | psyo:PB01_09390 | -
rxn30618_c: ASNN | H2O + L-Asparagine → NH3 + L-Aspartate | cytosol | 3.5.1.1, 3.5.1.38 | lec:LGMK_02530 or panc:E2636_09520 | -
rxn00347_c: L-Aspartate ammonia-lyase | L-Aspartate ⇌ Fumarate + NH3 | cytosol | 3.5.1.38, 4.3.1.1 | nev:NTE_00759 | -
rxn27716_c: 2-(Nomega-L-arginino)succinate arginine-lyase (fumarate-forming) | L-Argininosuccinate ⇌ L-Arginine + Fumarate | cytosol | 4.3.2.1 | vir:X953_16660 or lpak:GDS87_14370 or cbol:CGC65_22565 | -
rxn00348_c: Aspartate Racemase | L-Aspartate ⇌ D-Aspartate | cytosol | 5.1.1.13 | play:DNR44_014170 | -
rxn27717_c: ARGSS | ATP + L-Aspartate + Citrulline → L-Argininosuccinate + PPi + AMP + 2 H+ | cytosol | 6.3.4.5 | psyh:D0S48_02025 | -
rxn32195_c: Succinate-Semialdehyde Dehydrogenase (Nad(P)+) | H2O + NADP + 4-Oxobutanoate ⇌ NADPH + Succinate + 2 H+ | cytosol | 1.2.1.16, 1.2.1.79 | btk:BT9727_2073 | -
rxn31894_c: Succinate-semialdehyde dehydrogenase | H2O + NAD + 4-Oxobutanoate ⇌ NADH + Succinate + 2 H+ | cytosol | 1.2.1.16, 1.2.1.24 | btk:BT9727_2073 | -
rxn24177_c: 2-Oxosuccinamate amidohydrolase | 2-Oxosuccinamate + H2O ⇌ NH3 + Oxaloacetate | cytosol | 3.5.1.-, 3.5.1.3 | salq:SYNTR_1272 | -
rxn00278_c: L-Alanine:NAD+ oxidoreductase (deaminating) | H2O + NAD + L-Alanine ⇌ NADH + NH3 + Pyruvate + H+ | cytosol | 1.4.1.1 | nmk:CHR53_21325 or lyg:C1N55_14170 | -
rxn32557_c: Alanine--Glyoxylate Aminotransferase | L-Alanine + Glyoxalate ⇌ Pyruvate + Glycine | cytosol | 2.6.1.44 | mpar:F7D14_09140 or rbg:BG454_05610 | -